L-phenylalanine biosynthesis in Marinobacter guineae

Class: Amino-acid biosynthesis. Proteins placed by automatic annotation (unreviewed entries).

Sub-pathway: phenylpyruvate from prephenate
Step 1 of 1: prephenate dehydratase (EC 4.2.1.51); chorismate mutase (EC 5.4.99.5). Genes: CLH62_17685 (A0A2G1VBP5)
  prephenate + H(+) = 3-phenylpyruvate + CO2 + H2O [RHEA:21648]
  chorismate = prephenate [RHEA:13897]
